One subsystem of 451644.16 (emmamglass/ProbioticsAndWomensHealth), a genome-scale metabolic model of Mycolicibacterium senegalense: 10 reactions and 22 genes.
The model file names no subsystems; reactions are grouped by the subsystem or pathway that their identifiers have in BiGG, VMH, KEGG or MetaCyc, so a group may be only a fragment of its pathway.
Identifiers like sphd:HY78_08930 are KEGG genes, often of other species, which seem to stand in for this genome's matching genes.

1. (S,S)-Butane-2,3-diol:NAD+ oxidoreductase, EC 1.1.1.76
   (S,S)-2,3-Butanediol + NAD <=> NADH + H+ + ACTN  (cytosol)
   Genes: sphd:HY78_08930 or cmb:CSW64_18790 or sphr:BSY17_3782 or spse:SULPSESMR1_03820 or hezz:EO776_08395 or amyy:YIM_25895 or rhl:LPU83_pLPU83d1725 or myv:G155_18820 or npp:PP1Y_AT12875

2. Acetoin:NAD+ oxidoreductase, EC 1.1.1.-, 1.1.1.304, 1.1.1.5
   ACTN + NAD <=> DTYL + NADH + H+  (cytosol)
   Genes: sphd:HY78_08930 or cmb:CSW64_18790 or sphr:BSY17_3782 or spse:SULPSESMR1_03820 or hezz:EO776_08395 or amyy:YIM_25895 or rhl:LPU83_pLPU83d1725 or myv:G155_18820 or npp:PP1Y_AT12875

3. (R)-Acetoin:NAD+ oxidoreductase, EC 1.1.1.303
   (-)-acetoin + NAD <=> NADH + H+ + DTYL  (cytosol)
   Genes: micc:AUP74_02744 or vna:PN96_17710 or amyy:YIM_25895 or myv:G155_21765 or mft:XA26_26550

4. (R,R)-Butane-2,3-diol:NAD+ oxidoreductase, EC 1.1.1.4
   BDOH + NAD <=> NADH + H+ + ACTN  (cytosol)
   Genes: micc:AUP74_02744 or vna:PN96_17710 or amyy:YIM_25895 or myv:G155_21765 or mft:XA26_26550

5. butanal dehydrogenase, EC 1.2.1.10, 1.2.1.57, 1.2.1.87
   Butanal + NAD + CoA <=> NADH + H+ + Butyryl-CoA  (cytosol)
   Genes: myv:G155_04635 or mft:XA26_02520

6. Butanoyl-Coa:Phosphate Butanoyltransferase, EC 2.3.1.19
   Phosphate + Butyryl-CoA <=> Butanoylphosphate + CoA  (cytosol)
   Genes: gem:GM21_1110

7. Acetoacetate:CoA ligase (AMP-forming), EC 6.2.1.16
   ATP + CoA + Acetoacetate => PPi + AMP + H+ + Acetoacetyl-CoA  (cytosol)
   Genes: myv:G155_26370

8. (E)-Glutaconate CoA-transferase, EC 2.8.3.12
   (S)-2-Hydroxyglutarate + Acetyl-CoA <=> 2-Hydroxyglutaryl-CoA + Acetate  (cytosol)
   Genes: myv:G155_26225 or sini:GT972_08450

9. RXN-8889, EC 2.8.3.-
   4-Hydroxybutanoate + Acetyl-CoA <=> 4-Hydroxybutyryl-CoA + Acetate  (cytosol)
   Genes: dal:Dalk_4382 or arf:AR1Y2_2846

10. (R)-Malate:NAD+ oxidoreductase (decarboxylating), EC 1.1.1.83
   D-Malate + NAD <=> NADH + CO2 + Pyruvate  (cytosol)
   Genes: nah:F5544_25175

Subsystem: Butanoate metabolism